AGORA2 Weissella viridescens DSM 20410: Vitamin B2 metabolism
Organism: Weissella viridescens DSM 20410
5 reactions and 4 genes.

1. 3,4-Dihydroxy-2-butanone-4-phosphate synthase, EC 4.1.99.12
   D-ribulose 5-phosphate(2-) => 3,4-dihydroxy-2-butanone 4-phosphate + Formate + H+  (cytosol)
   Genes: IV50_RS00515 and IV50_RS00515
   MetaNetX MNXR26412

2. GTP cyclohydrolase II, EC 3.5.4.25
   GTP + 3 H2O => 2,5-Diamino-6-hydroxy-4-(5-phosphoribosylamino)-pyrimidine + Formate + 2 H+ + Diphosphate  (cytosol)
   Genes: IV50_RS00515
   MetaNetX MNXR2835

3. GTP diphosphokinase, EC 2.7.6.5
   ATP + GTP => AMP + Guanosine 3-diphosphate 5-triphosphate + H+  (cytosol)
   Genes: IV50_RS01695 or IV50_RS00020
   MetaNetX MNXR69192

4. Riboflavin Kinase, EC 2.7.1.26
   ATP + Riboflavin => ADP + FMN + H+  (cytosol)
   Genes: IV50_RS00085 and IV50_RS00085
   KEGG R00549; MetaNetX MNXR103429

5. FMN Adenylyltransferase, EC 2.7.7.2
   ATP + FMN + H+ => FAD + Diphosphate  (cytosol)
   Genes: IV50_RS00085 and IV50_RS00085
   Rhea 17240; KEGG R00161; MetaNetX MNXR95501